Protein modification > lipidation > glycophosphatidylinositol (GPI) anchor addition > GPI pre-assembly > phosphoethanolamine transferase-I (PIG-N)
Malus domestica, MapMan bin assignment (PLAZA 5.0)

Identifier: 18.3.4.1.6
Parent bin: Protein modification > lipidation > glycophosphatidylinositol (GPI) anchor addition > GPI pre-assembly

Genes assigned to this bin (2):
- MD09G1038400
- MD17G1039500
